Terpenoid backbone biosynthesis - Bordetella avium
KEGG pathway bav00900
Organism: Bordetella avium (Prokaryotes > Bacteria > Betaproteobacteria > Bordetella)
Derived from the reference map by orthology, which does not show that the pathway is active here.
Class: Metabolism > Metabolism of terpenoids and polyketides

C5 isoprenoid biosynthesis, non-mevalonate pathway (module M00096, partly present)
1) D-Glyceraldehyde 3-phosphate + Pyruvate <=> 1-Deoxy-D-xylulose 5-phosphate. Pyruvate + D-Glyceraldehyde 3-phosphate <=> 1-Deoxy-D-xylulose 5-phosphate + CO2 (R05636, EC 2.2.1.7). Catalysed by 1-deoxy-D-xylulose-5-phosphate synthase: dxs (BAV2177).
2) 1-Deoxy-D-xylulose 5-phosphate => 2-C-Methyl-D-erythritol 4-phosphate. 2-C-Methyl-D-erythritol 4-phosphate + NADP+ <=> 1-Deoxy-D-xylulose 5-phosphate + NADPH + H+ (R05688, EC 1.1.1.267). Catalysed by 1-deoxy-D-xylulose-5-phosphate reductoisomerase: dxr (BAV1740).
3) 2-C-Methyl-D-erythritol 4-phosphate => 4-(Cytidine 5'-diphospho)-2-C-methyl-D-erythritol. 2-C-Methyl-D-erythritol 4-phosphate + CTP <=> 4-(Cytidine 5'-diphospho)-2-C-methyl-D-erythritol + Diphosphate (R05633, EC 2.7.7.60). Catalysed by 2-C-methyl-D-erythritol 4-phosphate cytidylyltransferase: ispD (BAV1060).
4) 4-(Cytidine 5'-diphospho)-2-C-methyl-D-erythritol => 2-Phospho-4-(cytidine 5'-diphospho)-2-C-methyl-D-erythritol. 4-(Cytidine 5'-diphospho)-2-C-methyl-D-erythritol + ATP <=> 2-Phospho-4-(cytidine 5'-diphospho)-2-C-methyl-D-erythritol + ADP (R05634, EC 2.7.1.148). Catalysed by 4-diphosphocytidyl-2-C-methyl-D-erythritol kinase: ispE (BAV0536).
5) 2-Phospho-4-(cytidine 5'-diphospho)-2-C-methyl-D-erythritol => 2-C-Methyl-D-erythritol 2,4-cyclodiphosphate. 2-Phospho-4-(cytidine 5'-diphospho)-2-C-methyl-D-erythritol <=> 2-C-Methyl-D-erythritol 2,4-cyclodiphosphate + CMP (R05637, EC 4.6.1.12). Catalysed by 2-C-methyl-D-erythritol 2,4-cyclodiphosphate synthase: ispF (BAV1059).
6) 2-C-Methyl-D-erythritol 2,4-cyclodiphosphate => 1-Hydroxy-2-methyl-2-butenyl 4-diphosphate. 2-C-Methyl-D-erythritol 2,4-cyclodiphosphate + 2 Reduced ferredoxin <=> 1-Hydroxy-2-methyl-2-butenyl 4-diphosphate + H2O + 2 Oxidized ferredoxin (R08689, EC 1.17.7.1). Catalysed by (E)-4-hydroxy-3-methylbut-2-enyl-diphosphate synthase: ispG (BAV2344). Alternatively: 1-Hydroxy-2-methyl-2-butenyl 4-diphosphate + H2O + Oxidized flavodoxin <=> 2-C-Methyl-D-erythritol 2,4-cyclodiphosphate + Reduced flavodoxin (R10859, EC 1.17.7.3). Catalysed by (E)-4-hydroxy-3-methylbut-2-enyl-diphosphate synthase: ispG.
7) 1-Hydroxy-2-methyl-2-butenyl 4-diphosphate => Isopentenyl diphosphate. 1-Hydroxy-2-methyl-2-butenyl 4-diphosphate + 2 Reduced ferredoxin + 2 H+ <=> Isopentenyl diphosphate + 2 Oxidized ferredoxin + H2O (R05884, EC 1.17.7.4). Catalysed by 4-hydroxy-3-methylbut-2-en-1-yl diphosphate reductase: ispH (BAV2403).
8) Isopentenyl diphosphate <=> Dimethylallyl diphosphate. Reaction R01123. No gene is listed for this step.

C10-C20 isoprenoid biosynthesis, bacteria (module M00364, partly present)
1) Dimethylallyl diphosphate + Isopentenyl diphosphate => Geranyl diphosphate. Dimethylallyl diphosphate + Isopentenyl diphosphate <=> Diphosphate + Geranyl diphosphate (R01658, EC 2.5.1.1). Catalysed by farnesyl diphosphate synthase: ispA (BAV2178).
2) Geranyl diphosphate + Isopentenyl diphosphate => trans,trans-Farnesyl diphosphate. Geranyl diphosphate + Isopentenyl diphosphate <=> Diphosphate + trans,trans-Farnesyl diphosphate (R02003, EC 2.5.1.10). Catalysed by farnesyl diphosphate synthase: ispA.
3) trans,trans-Farnesyl diphosphate + Isopentenyl diphosphate => Geranylgeranyl diphosphate. Reaction R02061. No gene is listed for this step.

Further reactions
  Acetyl-CoA <=> Acetoacetyl-CoA. 2 Acetyl-CoA <=> CoA + Acetoacetyl-CoA (R00238, EC 2.3.1.9). Catalysed by acetyl-CoA C-acetyltransferase: BAV2476, BAV3370.
  trans-Anhydromevalonate 5-phosphate => Isopentenyl phosphate. trans-Anhydromevalonate 5-phosphate <=> Isopentenyl phosphate + CO2 (R12895, EC 4.1.1.126). Catalysed by flavin prenyltransferase: ubiX (BAV0300).
  1-Hydroxy-2-methyl-2-butenyl 4-diphosphate => Dimethylallyl diphosphate. Dimethylallyl diphosphate + 2 Oxidized ferredoxin + H2O <=> 1-Hydroxy-2-methyl-2-butenyl 4-diphosphate + 2 Reduced ferredoxin + 2 H+ (R08210, EC 1.17.7.4). Catalysed by 4-hydroxy-3-methylbut-2-en-1-yl diphosphate reductase: ispH.
  trans,trans-Farnesyl diphosphate => di-trans,poly-cis-Undecaprenyl diphosphate. trans,trans-Farnesyl diphosphate + 8 Isopentenyl diphosphate <=> di-trans,poly-cis-Undecaprenyl diphosphate + 8 Diphosphate (R06447, EC 2.5.1.31). Catalysed by undecaprenyl diphosphate synthase: uppS (BAV1738).
  trans,trans-Farnesyl diphosphate => all-trans-Octaprenyl diphosphate. trans,trans-Farnesyl diphosphate + 5 Isopentenyl diphosphate <=> all-trans-Octaprenyl diphosphate + 5 Diphosphate (R09248, EC 2.5.1.90). Catalysed by octaprenyl-diphosphate synthase: ispB (BAV0260).
  S-Farnesyl protein => Protein C-terminal S-farnesyl-L-cysteine. S-Farnesyl protein + H2O <=> Protein C-terminal S-farnesyl-L-cysteine + Peptide (R09845, EC 3.4.24.84). Catalysed by STE24 endopeptidase: BAV1377.
